# Phytohormone action > abscisic acid > biosynthesis > neoxanthin cleavage protein

Organism: Amborella trichopoda
Source: MapMan bin assignment (PLAZA 5.0)

Genes assigned to this bin (2):
- ATR0787G125
- ATR1098G062

Identifier: 11.1.1.4
Parent bin: Phytohormone action > abscisic acid > biosynthesis
